L-isoleucine biosynthesis in Brochothrix campestris FSL F6-1037

Class: Amino-acid biosynthesis. Proteins placed by automatic annotation (unreviewed entries).

Sub-pathway: 2-oxobutanoate from L-threonine
Step 1 of 1: threonine ammonia-lyase (EC 4.3.1.19). Genes: ilvA (BCAMP_02470, W7D8D6)
  L-threonine = 2-oxobutanoate + NH4(+) [RHEA:22108]

Sub-pathway: L-isoleucine from 2-oxobutanoate
Step 1 of 4: acetolactate synthase (EC 2.2.1.6). Genes: ilvH (BCAMP_02505, W7D8D9)
  2 pyruvate + H(+) = (2S)-2-acetolactate + CO2 [RHEA:25249]
Step 2 of 4: ketol-acid reductoisomerase (NADP(+)) (EC 1.1.1.86); ketol-acid reductoisomerase [NAD(P)(+)] (EC 1.1.1.383). Genes: ilvC (BCAMP_02500, W7CXL0)
  (2R)-2,3-dihydroxy-3-methylbutanoate + NADP(+) = (2S)-2-acetolactate + NADPH + H(+) [RHEA:22068]
  (2R,3R)-2,3-dihydroxy-3-methylpentanoate + NADP(+) = (S)-2-ethyl-2-hydroxy-3-oxobutanoate + NADPH + H(+) [RHEA:13493]
Step 3 of 4: dihydroxy-acid dehydratase (EC 4.2.1.9). Genes: ilvD (BCAMP_02520, W7D160)
  (2R,3R)-2,3-dihydroxy-3-methylpentanoate = (S)-3-methyl-2-oxopentanoate + H2O [RHEA:27694]
  (2R)-2,3-dihydroxy-3-methylbutanoate = 3-methyl-2-oxobutanoate + H2O [RHEA:24809]
Step 4 of 4: branched-chain-amino-acid transaminase (EC 2.6.1.42). Genes: BCAMP_10900 (W7CH98)
  L-valine + 2-oxoglutarate = 3-methyl-2-oxobutanoate + L-glutamate [RHEA:24813]
  L-leucine + 2-oxoglutarate = 4-methyl-2-oxopentanoate + L-glutamate [RHEA:18321]
  L-isoleucine + 2-oxoglutarate = (S)-3-methyl-2-oxopentanoate + L-glutamate [RHEA:24801]
